Dimethylallyl diphosphate biosynthesis in Leifsonia shinshuensis

Class: Isoprenoid biosynthesis. Proteins placed by automatic annotation (unreviewed entries).

Sub-pathway: dimethylallyl diphosphate from (2E)-4-hydroxy-3-methylbutenyl diphosphate
Step 1 of 1: 4-hydroxy-3-methylbut-2-enyl diphosphate reductase (EC 1.17.7.4). Genes: ispH (HNR13_001807, A0A853CXJ4)
  isopentenyl diphosphate + 2 oxidized [2Fe-2S]-[ferredoxin] + H2O = (2E)-4-hydroxy-3-methylbut-2-enyl diphosphate + 2 reduced [2Fe-2S]-[ferredoxin] + 2 H(+) [RHEA:24488]
  dimethylallyl diphosphate + 2 oxidized [2Fe-2S]-[ferredoxin] + H2O = (2E)-4-hydroxy-3-methylbut-2-enyl diphosphate + 2 reduced [2Fe-2S]-[ferredoxin] + 2 H(+) [RHEA:24825]

Sub-pathway: dimethylallyl diphosphate from isopentenyl diphosphate
Step 1 of 1: isopentenyl-diphosphate Delta-isomerase (EC 5.3.3.2). Genes: idi (HNR13_000628, A0A853CS95)
  isopentenyl diphosphate = dimethylallyl diphosphate [RHEA:23284]
